MapMan bin: Chromatin organisation > post-translational histone modification > histone phosphorylation > protein kinase (Haspin)
Species: Populus trichocarpa
Database: MapMan bin assignment (PLAZA 5.0)
Identifier: 12.3.5.3
Parent bin: Chromatin organisation > post-translational histone modification > histone phosphorylation

Genes assigned to this bin (2):
- LOC18098462 (serine/threonine-protein kinase haspin homolog)
- Potri.013G003600
